Path2Models BMID000000140805: Carbon fixation pathways in prokaryotes
Organism: Serratia proteamaculans (strain 568)
30 reactions and 85 genes.
The model assigns no subsystems; reactions are grouped by the KEGG pathway of their KEGG reaction, so a group may be only a fragment of its pathway. Arrows are two-way because the pipeline did not curate directions.

1. Succinate:CoA ligase (ADP-forming) (MNXR4958_i), EC 6.2.1.4, 6.2.1.5
   ADP + phosphate + succinyl-CoA(5-) ⇌ CoA + succinate(2-) + ATP  (intracellular)
   Genes: Spro_1269 or Spro_1270

2. Succinate:(acceptor) oxidoreductase (MNXR55430_i), EC 1.3.5.1, 1.3.99.1
   H(+) + succinate(2-) + FAD ⇌ H(+) + FADH2 + fumarate(2-)  (intracellular)
   Genes: Spro_0416 or Spro_0417 or Spro_0418 or Spro_0419 or Spro_1263 or Spro_1264 or Spro_1265 or Spro_1266

3. (S)-malate hydro-lyase (fumarate-forming) (MNXR2338_i), EC 4.2.1.2
   H2O + fumarate(2-) ⇌ (S)-malate  (intracellular)
   Genes: Spro_2279 or Spro_4022 or MetaCyc_GI55_2338_MONOMER

4. (S)-malate:NAD+ oxidoreductase (MNXR3464_i), EC 1.1.1.299, 1.1.1.37, 1.1.1.38
   H(+) + NADH(2-) + oxaloacetate ⇌ NAD(+) + (S)-malate  (intracellular)
   Genes: Spro_0469 or MetaCyc_GI55_3670_MONOMER

5. succinyl-CoA:malate CoA-transferase (MNXR14596_i), EC 2.8.3.-
   succinyl-CoA(5-) + (S)-malate ⇌ (S)-malyl-CoA + succinate(2-)  (intracellular)
   Genes: Spro_1269 or Spro_1270

6. (S)-3-Hydroxybutanoyl-CoA:NAD+ oxidoreductase (MNXR2899_i), EC 1.1.1.157, 1.1.1.211, 1.1.1.35
   H(+) + NADH(2-) + acetoacetyl-CoA(4-) ⇌ (S)-3-hydroxybutanoyl-CoA(4-) + NAD(+)  (intracellular)
   Genes: Spro_0261 or Spro_3378 or Spro_0593 or Spro_1832 or Spro_3079

7. (S)-3-Hydroxybutanoyl-CoA hydro-lyase (MNXR1863_i), EC 4.2.1.-, 4.2.1.116, 4.2.1.17, 4.2.1.55
   H2O + crotonoyl-CoA(4-) ⇌ (S)-3-hydroxybutanoyl-CoA(4-)  (intracellular)
   Genes: Spro_0261 or Spro_3077 or Spro_3378 or MetaCyc_GI55_1879_MONOMER or MetaCyc_GI55_3132_MONOMER or MetaCyc_GI55_3139_MONOMER or MetaCyc_GI55_3665_MONOMER or MetaCyc_GI55_4836_MONOMER

8. 5-methyltetrahydrofolate:NAD+ oxidoreductase (MNXR3644_i), EC 1.5.1.20
   H(+) + NADH(2-) + (6R)-5,10-methylenetetrahydrofolate ⇌ 5-methyltetrahydrofolate(2-) + NAD(+)  (intracellular)
   Genes: Spro_4784 or MetaCyc_GI55_4884_MONOMER

9. isocitrate hydro-lyase (cis-aconitate-forming) (MNXR30609_i), EC 4.2.1.3
   H2O + cis-aconitate(3-) ⇌ isocitrate(3-)  (intracellular)
   Genes: Spro_2654 or Spro_4008

10. Isocitrate:NADP+ oxidoreductase (decarboxylating) (MNXR31729_i), EC 1.1.1.42
   CO(2) + 2-oxoglutarate + NADPH ⇌ NADP(+) + isocitrate(3-)  (intracellular)
   Genes: Spro_2025

11. 3-hydroxypropionate:NADP+ oxidoreductase (MNXR8993_i), EC 1.1.1.-, 1.1.1.298
   H(+) + 3-oxopropanoate + NADPH ⇌ NADP(+) + 3-hydroxypropanoate  (intracellular)
   Genes: Spro_2290 or MetaCyc_GI55_2349_MONOMER

12. 3-oxopropanoate:NADP+ oxidoreductase (CoA-malonylating) (MNXR8994_i), EC 1.2.1.-, 1.2.1.18, 1.2.1.75
   H(+) + malonyl-CoA(5-) + NADPH ⇌ CoA + 3-oxopropanoate + NADP(+)  (intracellular)
   Genes: Spro_0606 or Spro_4663

13. 5,10-methylenetetrahydrofolate:NADP+ oxidoreductase (MNXR3642_i), EC 1.5.1.5
   (6R)-5,10-methylenetetrahydrofolate + NADP(+) ⇌ (6R)-5,10-methenyltetrahydrofolate + NADPH  (intracellular)
   Genes: Spro_1168 or MetaCyc_GI55_1206_MONOMER

14. 5,10-Methenyltetrahydrofolate 5-hydrolase (decyclizing) (MNXR3641_i), EC 3.5.4.9, 6.3.4.3
   H2O + (6R)-5,10-methenyltetrahydrofolate ⇌ H(+) + 10-formyltetrahydrofolate(2-)  (intracellular)
   Genes: Spro_1168 or MetaCyc_GI55_1206_MONOMER

15. Formate:tetrahydrofolate ligase (ADP-forming) (MNXR2319_i), EC 3.5.4.9, 6.3.4.3
   ATP + formate + (6S)-5,6,7,8-tetrahydrofolate ⇌ 10-formyltetrahydrofolate(2-) + ADP + phosphate  (intracellular)
   Genes: Spro_0293 or Spro_2805 or Spro_3525 or MetaCyc_GI55_1206_MONOMER

16. formate:NADP+ oxidoreductase (MNXR6148_i), EC 1.2.1.2, 1.2.1.43
   formate + NADP(+) ⇌ CO(2) + NADPH  (intracellular)
   Genes: Spro_0083 or Spro_0084 or Spro_0085 or Spro_0086 or Spro_2424 or MetaCyc_GI55_85_MONOMER or MetaCyc_GI55_2483_MONOMER

17. phosphate:oxaloacetate carboxy-lyase (adding phosphate;phosphoenolpyruvate-forming) (MNXR4381_i), EC 4.1.1.31
   H(+) + oxaloacetate + phosphate ⇌ CO(2) + H2O + phosphoenolpyruvate  (intracellular)
   Genes: Spro_4783 or Spro_2098 or Spro_4617

18. pyruvate:ferredoxin 2-oxidoreductase (CoA-acetylating) (MNXR56605_i), EC 1.2.7.-, 1.2.7.1
   H(+) + CO(2) + reduced ferredoxin + acetyl-CoA(4-) ⇌ CoA + oxidized ferredoxin + pyruvate  (intracellular)
   Genes: Spro_1702 or Spro_2642 or Spro_4009 or Spro_4010 or Spro_4011 or Spro_4777 or Spro_2604

19. 2-oxoglutarate:ferredoxin oxidoreductase (decarboxylating) (MNXR3972_i), EC 1.2.7.3
   2 H(+) + CO(2) + 2 reduced ferredoxin + succinyl-CoA(5-) ⇌ CoA + 2 oxidized ferredoxin + 2-oxoglutarate  (intracellular)
   Genes: Spro_1267 or Spro_1268 or Spro_4009 or Spro_4777

20. ATP:pyruvate,water phosphotransferase (MNXR4414_i), EC 2.7.9.2
   H2O + pyruvate + ATP ⇌ 2 H(+) + AMP + phosphoenolpyruvate + phosphate  (intracellular)
   Genes: Spro_2174 or Spro_2187 or Spro_2770 or MetaCyc_GI55_2230_MONOMER

21. Pyruvate:carbon-dioxide ligase (ADP-forming) (MNXR4112_i), EC 6.4.1.1
   pyruvate + ATP + bicarbonate ⇌ H(+) + oxaloacetate + ADP + phosphate  (intracellular)
   Genes: MetaCyc_GI55_4505_MONOMER

22. acetyl-CoA:oxaloacetate C-acetyltransferase [(pro-S)-carboxymethyl-forming, ADP-phosphorylating] (MNXR389_i), EC 2.3.3.8, 4.1.3.6
   CoA + citrate + ATP ⇌ acetyl-CoA(4-) + oxaloacetate + ADP + phosphate  (intracellular)
   Genes: Spro_1262 or Spro_3027 or Spro_3168 or Spro_3169 or Spro_3170

23. Acetate:CoA ligase (AMP-forming) (MNXR453_i), EC 6.2.1.1
   diphosphate(3-) + AMP + acetyl-CoA(4-) ⇌ CoA + acetate + ATP  (intracellular)
   Genes: Spro_0297 or MetaCyc_GI55_316_MONOMER

24. ATP:acetate phosphotransferase (MNXR390_i), EC 2.7.2.1, 2.7.2.15
   acetyl phosphate(2-) + ADP ⇌ acetate + ATP  (intracellular)
   Genes: Spro_3316 or MetaCyc_GI55_3384_MONOMER

25. Acetyl-CoA:acetyl-CoA C-acetyltransferase (MNXR341_i), EC 2.3.1.16, 2.3.1.9
   CoA + acetoacetyl-CoA(4-) ⇌ 2 acetyl-CoA(4-)  (intracellular)
   Genes: Spro_0592 or Spro_4857

26. acetyl-CoA:phosphate acetyltransferase (MNXR4502_i), EC 2.3.1.8
   CoA + acetyl phosphate(2-) ⇌ acetyl-CoA(4-) + phosphate  (intracellular)
   Genes: Spro_3317 or MetaCyc_GI55_3385_MONOMER or MetaCyc_GI55_3547_MONOMER

27. Acetyl-CoA:carbon-dioxide ligase (ADP-forming) (MNXR358_i), EC 6.4.1.2
   H(+) + malonyl-CoA(5-) + ADP + phosphate ⇌ acetyl-CoA(4-) + ATP + bicarbonate  (intracellular)
   Genes: Spro_3332 or Spro_3774 or Spro_4417 or Spro_4418

28. (3S)-citryl-CoA oxaloacetate-lyase (acetyl-CoA-forming) (MNXR7118_i), EC 4.1.3.34
   acetyl-CoA(4-) + oxaloacetate ⇌ (3S)-citryl-CoA(6-)  (intracellular)
   Genes: MetaCyc_GI55_3233_MONOMER

29. citrate hydro-lyase (cis-aconitate-forming) (MNXR443_i), EC 4.2.1.3, 4.2.1.4
   H2O + cis-aconitate(3-) ⇌ citrate  (intracellular)
   Genes: Spro_2654 or Spro_4008 or MetaCyc_GI55_2713_MONOMER or MetaCyc_GI55_4092_MONOMER

30. 3-Hydroxypropionyl-CoA hydro-lyase (MNXR4458_i), EC 4.2.1.116, 4.2.1.17
   H2O + acryloyl-CoA(4-) ⇌ 3-hydroxypropanoyl-CoA(4-)  (intracellular)
   Genes: Spro_0261 or Spro_3077 or Spro_3378

Genes: Spro_0297, MetaCyc_GI55_316_MONOMER, Spro_1269, Spro_1270, Spro_2279, Spro_4022, MetaCyc_GI55_2338_MONOMER, Spro_2654, Spro_4008, MetaCyc_GI55_2713_MONOMER, MetaCyc_GI55_4092_MONOMER, Spro_0469, MetaCyc_GI55_3670_MONOMER, Spro_0261, Spro_3378, Spro_0593, Spro_1832, Spro_3079, Spro_3077, MetaCyc_GI55_1879_MONOMER, MetaCyc_GI55_3132_MONOMER, MetaCyc_GI55_3139_MONOMER, MetaCyc_GI55_3665_MONOMER, MetaCyc_GI55_4836_MONOMER, Spro_0592, Spro_4857, Spro_2290, MetaCyc_GI55_2349_MONOMER, Spro_3317, MetaCyc_GI55_3385_MONOMER, MetaCyc_GI55_3547_MONOMER, Spro_3316, MetaCyc_GI55_3384_MONOMER, Spro_2025, Spro_4783, Spro_2098, Spro_4617, Spro_2174, Spro_2187, Spro_2770, MetaCyc_GI55_2230_MONOMER, Spro_3332, Spro_3774, Spro_4417, Spro_4418, Spro_0606, Spro_4663, Spro_0416, Spro_0417, Spro_0418, Spro_0419, Spro_1263, Spro_1264, Spro_1265, Spro_1266, Spro_4784, MetaCyc_GI55_4884_MONOMER, Spro_1168, MetaCyc_GI55_1206_MONOMER, Spro_0293, Spro_2805, Spro_3525, Spro_1702, Spro_2642, Spro_4009, Spro_4010, Spro_4011, Spro_4777, Spro_2604, Spro_1262, Spro_3027, Spro_3168, Spro_3169, Spro_3170, Spro_1267, Spro_1268, Spro_0083, Spro_0084, Spro_0085, Spro_0086, Spro_2424, MetaCyc_GI55_85_MONOMER, MetaCyc_GI55_2483_MONOMER, MetaCyc_GI55_3233_MONOMER, MetaCyc_GI55_4505_MONOMER